Organism: Citrus clementina
Source: MapMan bin assignment (PLAZA 5.0)

Genes assigned to this bin (1):
- LOC18037493 (peroxisome biogenesis protein 2)

MapMan bin: Protein translocation > peroxisome > importomer translocation system > receptor polyubiquitination system > component Pex2
Identifier: 23.4.1.4.1
Parent bin: Protein translocation > peroxisome > importomer translocation system > receptor polyubiquitination system
